# Vancomycin resistance - Prevotella herbatica
KEGG pathway pher01502
Organism: Prevotella herbatica (Prokaryotes > Bacteria > Bacteroidota > Prevotella)
The steps and any description are KEGG's general ones. This genome's genes are matched to them by orthology.
Class: Human Diseases > Drug resistance: antimicrobial

Genes
  ddl (prwr041_14220): D-alanine--D-alanine ligase [K01921; EC 6.3.2.4]
  prwr041_16980: bifunctional UDP-N-acetylmuramoyl-tripeptide:D-alanyl-D-alanine ligase/alanine racemase [K01798; EC 5.1.1.1, 6.3.2.10]
  murF (prwr041_14050): UDP-N-acetylmuramoyl-tripeptide--D-alanyl-D-alanine ligase [K01929; EC 6.3.2.10]
  mraY (prwr041_13800): phospho-N-acetylmuramoyl-pentapeptide-transferase [K01000; EC 2.7.8.13]
  murG (prwr041_13770): UDP-N-acetylglucosamine--N-acetylmuramyl-(pentapeptide) pyrophosphoryl-undecaprenol N-acetylglucosamine transferase [K02563; EC 2.4.1.227]
